Organism: Bos taurus

Inferred computationally, by protein orthology, from the curated human pathway; names of forms and residue numbers follow that pathway's proteins.

Steps, following the curated links (steps without a link are placed after those that make their inputs):

Reaction 1: LCAT + spherical HDL <=> LCAT:spherical HDL complex
Reaction: spherical HDL + LCAT → LCAT:spherical HDL complex
Compartment: extracellular region
Where:
  spherical HDL = complex of 140 PL, 4 APOA1(25-267), 160 CHEST, 40 CHOL, 20 TAGs
  PL = phospholipid
  CHEST = cholesteryl ester
  CHOL = cholesterol
  TAGs = triglyceride
  LCAT:spherical HDL complex = complex of spherical HDL, LCAT
Evidence (PubMed): 9829992, 11111093
Leads to: step 2

Reaction 2: LCAT:spherical HDL complex <=> LCAT + spherical HDL
Reaction: LCAT:spherical HDL complex → spherical HDL + LCAT
Compartment: extracellular region
Evidence (PubMed): 9829992

Reaction 3: LCAT + discoidal HDL <=> LCAT:discoidal HDL complex
Reaction: LCAT + discoidal HDL → LCAT:discoidal HDL complex
Compartment: extracellular region
Where:
  discoidal HDL = complex of 25 PL, 2 APOA1(25-267), 10 CHOL
  LCAT:discoidal HDL complex = complex of LCAT, discoidal HDL
Evidence (PubMed): 9829992, 11111093
Follows, from another pathway: Apolipoprotein A-I binds membrane-associated cholesterol and phospholipid to form a discoidal HDL particle

Reaction 4: LCAT:discoidal HDL complex <=> LCAT + discoidal HDL
Reaction: LCAT:discoidal HDL complex → LCAT + discoidal HDL
Compartment: extracellular region
Evidence (PubMed): 9829992

Reaction 5: Spherical HDL binds C and E apolipoproteins
Reaction: APOC2 + APOE + spherical HDL + APOC3 → spherical HDL:apoC-II:apoC-III:apoE
Compartment: extracellular region
Where:
  spherical HDL:apoC-II:apoC-III:apoE = complex of APOC2, APOE, spherical HDL, APOC3
Evidence (PubMed): 16968945

Reaction 6: ABCG1-mediated transport of intracellular cholesterol to the cell surface
Reaction: H2O [cytosol] + CHOL [transport vesicle membrane] + ATP [cytosol] → Pi [cytosol] + ADP [cytosol] + CHOL [plasma membrane]
Enzyme or catalyst: ABCG1 dimer [plasma membrane], cholesterol transfer activity
Where:
  ABCG1 dimer = complex of 2 A0A3Q1M833
Evidence (PubMed): 15994327
Leads to: step 9, step 10

Reaction 7: cholesterol + phosphatidylcholine (lecithin) => cholesterol ester + 2-lysophosphatidylcholine (lysolecithin)
Reaction: CHOL + PC → 1-acyl LPC + CHEST
Compartment: extracellular region
Enzyme or catalyst: LCAT, phosphatidylcholine-sterol O-acyltransferase activity (EC 2.3.1.43)
Positive regulators: APOA1(25-267)
Where:
  PC = 1,2-diacyl-sn-glycero-3-phosphocholine
  1-acyl LPC = 1-O-acyl-sn-glycero-3-phosphocholine(1+)
Evidence (PubMed): 9829992, 4340992, 4335615
Leads to: step 8

Reaction 8: Serum albumin binds 2-lysophosphatidylcholine
Reaction: 2 1-acyl LPC + ALB → albumin:2-lysophosphatidylcholine complex
Compartment: extracellular region
Where:
  albumin:2-lysophosphatidylcholine complex = complex of 2 1-acyl LPC, ALB
Evidence (PubMed): 4360812, 5865378

Reaction 9: Discoidal HDL binds membrane-associated free cholesterol
Reaction: CHOL [plasma membrane] + discoidal HDL [extracellular region] → discoidal HDL:cholesterol [extracellular region]
Where:
  discoidal HDL:cholesterol = complex of CHOL, discoidal HDL
Evidence (PubMed): 17095732, 15994327, 16968945
Follows, from another pathway: Apolipoprotein A-I binds membrane-associated cholesterol and phospholipid to form a discoidal HDL particle

Reaction 10: Spherical HDL binds membrane-associated free cholesterol and phospholipids
Reaction: 2 PL [plasma membrane] + 2 CHOL [plasma membrane] + spherical HDL [extracellular region] → enlarged spherical HDL [extracellular region]
Positive regulators: PLTP-1 [extracellular region]
Where:
  enlarged spherical HDL = complex of 142 PL, 4 APOA1(25-267), 160 CHEST, 42 CHOL, 20 TAGs
Evidence (PubMed): 14559902

Reaction 11: LIPG dimer hydrolyzes HDL-associated TAG to DAG and LCFA
Reaction: H2O + TAGs → DAGs + LCFAs
Compartment: extracellular region
Enzyme or catalyst: LIPG dimer, lipoprotein lipase activity (EC 3.1.1.34)
Where:
  DAGs = diglyceride
  LCFAs = long-chain fatty acid
  LIPG dimer = complex of 2 LIPG
Evidence (PubMed): 19567873

Genes (9): A0A3Q1M833, ALB, APOA1, APOC2, APOC3, APOE, LCAT, LIPG, PLTP

Pathway: HDL remodeling
Reactome R-BTA-8964058; GO: high-density lipoprotein particle remodeling (GO:0034375)

Part of: Plasma lipoprotein remodeling

Evidence (PubMed): 15994327, 16326978, 18460328